Organism: Zostera marina
Source: ZmarinaCyc enzyme list, placed on PMN pathways by enzyme name (computationally predicted pathway/genome database)

Reactions in order:
1. phosphoenolpyruvate + D-erythrose 4-phosphate + H2O => 3-deoxy-D-arabino-heptulosonate 7-phosphate + phosphate (EC 2.5.1.54)
   enzyme: 3-deoxy-7-phosphoheptulonate synthase, encoded by Zosma01g09120, Zosma06g16950, Zosma01g03130
2. 3-deoxy-D-arabino-heptulosonate 7-phosphate => 3-dehydroquinate + phosphate (EC 4.2.3.4)
   enzyme: 3-dehydroquinate synthase, encoded by Zosma01g34010

Genes (4): Zosma01g09120, Zosma06g16950, Zosma01g03130, Zosma01g34010

The pathway described above is: 3-dehydroquinate biosynthesis I

Identifier: PWY-6164
Pathway class: 3-Dehydroquinate Biosynthesis
Part of: chorismate biosynthesis I
Linked pathways: D-erythrose 4-phosphate -> pentose phosphate pathway (non-oxidative branch); 3-dehydroquinate -> chorismate biosynthesis from 3-dehydroquinate; phosphoenolpyruvate -> Glycolysis
Evidence in the reference record: experimental

Summary (from the reference record of this pathway):
Chorismate is an intermediate in the synthesis of three amino acids: L-phenylalanine, L-tyrosine and L-tryptophan. In addition it is a precursor of folic acid, ubiquinone, menaquinone, and enterochelin [PMID 4200844]. Chorismate is synthesized from 3-dehydroquinate, which can be synthesized in different pathways in different organisms. In this pathway, which describes 3-dehydroquinate biosynthesis in bacteria, it is synthesized from the common central metabolism intermediate D-erythrose 4-phosphate in two steps. The pathway describes the first part of the shikimate pathway (see chorismate biosynthesis I), and is found in prokaryotes (mostly bacteria) and several eukaryotes, including ascomycete fungi, apicomplexans, plants and algae [PMID 16963634]. In Escherichia coli, the first reaction in the pathway is catalyzed by three separate enzymes, each of which is subject to feedback inhibition by one of the three amino acids that are synthesized from chorismate - L-phenylalanine, L-tyrosine and L-tryptophan. The enzyme subject to regulation by tryptophan (encoded by aroH) cannot be inhibited more than 60 percent, ensuring that sufficient enzymatic activity is present to permit synthesis of the other four metabolites synthesized from chorismate even in the presence of all three amino acids.
